One subsystem of EMBL GEMs Geodermatophilus ruber DSM 45317, a genome-scale metabolic model of Geodermatophilus ruber DSM 45317: 104 reactions and 47 genes.
The model file names no subsystems; reactions are grouped by the subsystem or pathway that their identifiers have in BiGG, VMH, KEGG or MetaCyc, so a group may be only a fragment of its pathway.

- Acetoacetyl-ACP + H+ + NADPH <-> (3R)-3-Hydroxyacyl-[acyl-carrier protein] + NADP+ in the cytosol. 3-oxoacyl-[acyl-carrier-protein] reductase (n-C4:0) (EC 1.1.1.100), encoded by WP_091324290.1 or WP_091325721.1 or WP_091327798.1.
- (3R)-3-Hydroxyacyl-[acyl-carrier protein] -> But-2-enoyl-[acyl-carrier protein] + H2O in the cytosol. 3-hydroxyacyl-[acyl-carrier-protein] dehydratase (n-C4:0) (EC 4.2.1.58), no gene assigned.
- But-2-enoyl-[acyl-carrier protein] + H+ + NADH -> Butyryl-ACP (n-C4:0ACP) + NAD+ in the cytosol. Enoyl-[acyl-carrier-protein] reductase (NADH) (n-C4:0) (EC 2.3.1.-), encoded by WP_091320701.1.
- Butyryl-ACP (n-C4:0ACP) + H+ + Malonyl-[acyl-carrier protein] -> 3-Oxohexanoyl-[acyl-carrier protein] + Acyl carrier protein + CO2 in the cytosol. 3-oxoacyl-[acyl-carrier-protein] synthase (n-C6:0) (EC 2.3.1.86), encoded by WP_091321501.1 or WP_091327803.1.
- 3-Oxohexanoyl-[acyl-carrier protein] + H+ + NADPH <-> (R)-3-Hydroxyhexanoyl-[acyl-carrier protein] + NADP+ in the cytosol. 3-oxoacyl-[acyl-carrier-protein] reductase (n-C6:0) (EC 2.3.1.86), encoded by WP_091324290.1 or WP_091325721.1 or WP_091327798.1.
- (R)-3-Hydroxyhexanoyl-[acyl-carrier protein] -> H2O + Trans-Hex-2-enoyl-[acyl-carrier protein] in the cytosol. 3-hydroxyacyl-[acyl-carrier-protein] dehydratase (n-C6:0) (EC 4.2.1.59), no gene assigned.
- H+ + NADH + Trans-Hex-2-enoyl-[acyl-carrier protein] -> Hexanoyl-ACP (n-C6:0ACP) + NAD+ in the cytosol. Enoyl-[acyl-carrier-protein] reductase (NADH) (n-C6:0) (EC 2.3.1.-), encoded by WP_091320701.1.
- H+ + Hexanoyl-ACP (n-C6:0ACP) + Malonyl-[acyl-carrier protein] -> 3-Oxooctanoyl-[acyl-carrier protein] + Acyl carrier protein + CO2 in the cytosol. 3-oxoacyl-[acyl-carrier-protein] synthase (n-C8:0) (EC 2.3.1.86), encoded by WP_091321501.1 or WP_091327803.1.
- 3-Oxooctanoyl-[acyl-carrier protein] + H+ + NADPH <-> (R)-3-Hydroxyoctanoyl-[acyl-carrier protein] + NADP+ in the cytosol. 3-oxoacyl-[acyl-carrier-protein] reductase (n-C8:0) (EC 2.3.1.86), encoded by WP_091324290.1 or WP_091325721.1 or WP_091327798.1.
- (R)-3-Hydroxyoctanoyl-[acyl-carrier protein] -> H2O + Trans-Oct-2-enoyl-[acyl-carrier protein] in the cytosol. 3-hydroxyacyl-[acyl-carrier-protein] dehydratase (n-C8:0) (EC 4.2.1.59), no gene assigned.
- H+ + NADH + Trans-Oct-2-enoyl-[acyl-carrier protein] -> NAD+ + Octanoyl-ACP (n-C8:0ACP) in the cytosol. Enoyl-[acyl-carrier-protein] reductase (NADH) (n-C8:0) (EC 2.3.1.-), encoded by WP_091320701.1.
- H+ + Malonyl-[acyl-carrier protein] + Octanoyl-ACP (n-C8:0ACP) -> 3-Oxodecanoyl-[acyl-carrier protein] + Acyl carrier protein + CO2 in the cytosol. 3-oxoacyl-[acyl-carrier-protein] synthase (n-C10:0) (EC 2.3.1.86), encoded by WP_091321501.1 or WP_091327803.1.
- 3-Oxodecanoyl-[acyl-carrier protein] + H+ + NADPH <-> (R)-3-Hydroxydecanoyl-[acyl-carrier protein] + NADP+ in the cytosol. 3-oxoacyl-[acyl-carrier-protein] reductase (n-C10:0) (EC 2.3.1.86), encoded by WP_091324290.1 or WP_091325721.1 or WP_091327798.1.
- (R)-3-Hydroxydecanoyl-[acyl-carrier protein] -> H2O + Trans-Dec-2-enoyl-[acyl-carrier protein] in the cytosol. 3-hydroxyacyl-[acyl-carrier-protein] dehydratase (n-C10:0) (EC 4.2.1.59), no gene assigned.
- H+ + NADH + Trans-Dec-2-enoyl-[acyl-carrier protein] -> Decanoyl-ACP (n-C10:0ACP) + NAD+ in the cytosol. Enoyl-[acyl-carrier-protein] reductase (NADH) (n-C10:0) (EC 2.3.1.-), encoded by WP_091320701.1.
- Decanoyl-ACP (n-C10:0ACP) + H+ + Malonyl-[acyl-carrier protein] -> 3-Oxododecanoyl-[acyl-carrier protein] + Acyl carrier protein + CO2 in the cytosol. 3-oxoacyl-[acyl-carrier-protein] synthase (n-C12:0) (EC 2.3.1.86), encoded by WP_091321501.1 or WP_091327803.1.
- 3-Oxododecanoyl-[acyl-carrier protein] + H+ + NADPH <-> (R)-3-Hydroxydodecanoyl-[acyl-carrier protein] + NADP+ in the cytosol. 3-oxoacyl-[acyl-carrier-protein] reductase (n-C12:0) (EC 2.3.1.86), encoded by WP_091324290.1 or WP_091325721.1 or WP_091327798.1.
- (R)-3-Hydroxydodecanoyl-[acyl-carrier protein] -> H2O + Trans-Dodec-2-enoyl-[acyl-carrier protein] in the cytosol. 3-hydroxyacyl-[acyl-carrier-protein] dehydratase (n-C12:0) (EC 4.2.1.59), no gene assigned.
- H+ + NADH + Trans-Dodec-2-enoyl-[acyl-carrier protein] -> Dodecanoyl-ACP (n-C12:0ACP) + NAD+ in the cytosol. Enoyl-[acyl-carrier-protein] reductase (NADH) (n-C12:0) (EC 2.3.1.-), encoded by WP_091320701.1.
- Dodecanoyl-ACP (n-C12:0ACP) + H+ + Malonyl-[acyl-carrier protein] -> 3-Oxotetradecanoyl-[acyl-carrier protein] + Acyl carrier protein + CO2 in the cytosol. 3-oxoacyl-[acyl-carrier-protein] synthase (n-C14:0) (EC 2.3.1.86), encoded by WP_091321501.1 or WP_091327803.1.
- 3-Oxotetradecanoyl-[acyl-carrier protein] + H+ + NADPH <-> (R)-3-Hydroxytetradecanoyl-[acyl-carrier protein] + NADP+ in the cytosol. 3-oxoacyl-[acyl-carrier-protein] reductase (n-C14:0) (EC 2.3.1.86), encoded by WP_091324290.1 or WP_091325721.1 or WP_091327798.1.
- (R)-3-Hydroxytetradecanoyl-[acyl-carrier protein] -> H2O + Trans-Tetradec-2-enoyl-[acyl-carrier protein] in the cytosol. 3-hydroxyacyl-[acyl-carrier-protein] dehydratase (n-C14:0) (EC 4.2.1.59), no gene assigned.
- H+ + NADH + Trans-Tetradec-2-enoyl-[acyl-carrier protein] -> Myristoyl-ACP (n-C14:0ACP) + NAD+ in the cytosol. Enoyl-[acyl-carrier-protein] reductase (NADH) (n-C14:0) (EC 2.3.1.-), encoded by WP_091320701.1.
- H+ + Malonyl-[acyl-carrier protein] + Myristoyl-ACP (n-C14:0ACP) -> 3-Oxohexadecanoyl-[acyl-carrier protein] + Acyl carrier protein + CO2 in the cytosol. 3-oxoacyl-[acyl-carrier-protein] synthase (n-C16:0) (EC 2.3.1.86), encoded by WP_091321501.1 or WP_091327803.1.
- 3-Oxohexadecanoyl-[acyl-carrier protein] + H+ + NADPH <-> R-3-hydroxypalmitoyl-[acyl-carrier protein] + NADP+ in the cytosol. 3-oxoacyl-[acyl-carrier-protein] reductase (n-C16:0) (EC 2.3.1.86), encoded by WP_091324290.1 or WP_091325721.1 or WP_091327798.1.
- R-3-hydroxypalmitoyl-[acyl-carrier protein] -> H2O + Trans-Hexadec-2-enoyl-[acyl-carrier protein] in the cytosol. 3-hydroxyacyl-[acyl-carrier-protein] dehydratase (n-C16:0) (EC 4.2.1.59), no gene assigned.
- H+ + NADH + Trans-Hexadec-2-enoyl-[acyl-carrier protein] -> NAD+ + Palmitoyl-ACP (n-C16:0ACP) in the cytosol. Enoyl-[acyl-carrier-protein] reductase (NADH) (n-C16:0) (EC 1.3.1.9), encoded by WP_091320701.1.
- H+ + Malonyl-[acyl-carrier protein] + Palmitoyl-ACP (n-C16:0ACP) -> 3-Oxooctadecanoyl-[acyl-carrier protein] + Acyl carrier protein + CO2 in the cytosol. 3-oxoacyl-[acyl-carrier-protein] synthase (n-C18:0) (EC 2.3.1.41), encoded by WP_091327803.1.
- 3-Oxooctadecanoyl-[acyl-carrier protein] + H+ + NADPH <-> (R)-3-Hydroxyoctadecanoyl-[acyl-carrier protein] + NADP+ in the cytosol. 3-oxoacyl-[acyl-carrier-protein] reductase (n-C18:0) (EC 1.1.1.100), encoded by WP_091324290.1 or WP_091325721.1 or WP_091327798.1.
- (R)-3-Hydroxyoctadecanoyl-[acyl-carrier protein] -> H2O + Trans-octadec-2-enoyl-[acyl-carrier protein] in the cytosol. 3-hydroxyacyl-[acyl-carrier-protein] dehydratase (n-C18:0) (EC 4.2.1.61), no gene assigned.
- H+ + NADH + Trans-octadec-2-enoyl-[acyl-carrier protein] -> NAD+ + Octadecanoyl-ACP (n-C18:0ACP) in the cytosol. Enoyl-[acyl-carrier-protein] reductase (NADH) (n-C18:0) (EC 1.3.1.9), encoded by WP_091320701.1.
- Acyl carrier protein + ATP + Decanoate (n-C10:0) -> AMP + Decanoyl-ACP (n-C10:0ACP) + Diphosphate in the cytosol. Acyl-[acyl-carrier-protein] synthetase  (n-C10:0) (EC 6.2.1.20), no gene assigned.
- Acyl carrier protein + ATP + Octanoate (n-C8:0) -> AMP + Octanoyl-ACP (n-C8:0ACP) + Diphosphate in the cytosol. Acyl-[acyl-carrier-protein] synthetase  (n-C8:0) (EC 6.2.1.), no gene assigned.
- Trans-Dec-2-enoyl-[acyl-carrier protein] <-> Cis-dec-3-enoyl-[acyl-carrier protein] (n-C10:1) in the cytosol. Trans-2-decenoyl-ACP isomerase, no gene assigned.
- Cis-dec-3-enoyl-[acyl-carrier protein] (n-C10:1) + H+ + Malonyl-[acyl-carrier protein] -> 3-oxo-cis-dodec-5-enoyl-[acyl-carrier protein] + Acyl carrier protein + CO2 in the cytosol. 3-oxoacyl-[acyl-carrier-protein] synthase (n-C12:1) (EC 2.3.1.41), encoded by WP_091327803.1.
- 3-oxo-cis-dodec-5-enoyl-[acyl-carrier protein] + H+ + NADPH -> (R)-3-hydroxy-cis-dodec-5-enoyl-[acyl-carrier protein] + NADP+ in the cytosol. 3-oxoacyl-[acyl-carrier-protein] reductase (n-C12:1) (EC 1.1.1.100), encoded by WP_091324290.1 or WP_091325721.1 or WP_091327798.1.
- (R)-3-hydroxy-cis-dodec-5-enoyl-[acyl-carrier protein] -> H2O + Trans-3-cis-5-dodecenoyl-[acyl-carrier protein] in the cytosol. 3-hydroxyacyl-[acyl-carrier-protein] dehydratase (n-C12:1) (EC 4.2.1.61), no gene assigned.
- H+ + NADH + Trans-3-cis-5-dodecenoyl-[acyl-carrier protein] -> Cis-dodec-5-enoyl-[acyl-carrier protein] (n-C12:1) + NAD+ in the cytosol. Enoyl-[acyl-carrier-protein] reductase (NADH) (n-C12:1) (EC 1.3.1.9), encoded by WP_091320701.1.
- Cis-dodec-5-enoyl-[acyl-carrier protein] (n-C12:1) + H+ + Malonyl-[acyl-carrier protein] -> 3-oxo-cis-myristol-7-eoyl-[acyl-carrier protein] + Acyl carrier protein + CO2 in the cytosol. 3-oxoacyl-[acyl-carrier-protein] synthase (n-C14:1) (EC 2.3.1.41), encoded by WP_091327803.1.
- 3-oxo-cis-myristol-7-eoyl-[acyl-carrier protein] + H+ + NADPH -> (R)-3-hydroxy-cis-myristol-7-eoyl-[acyl-carrier protein] + NADP+ in the cytosol. 3-oxoacyl-[acyl-carrier-protein] reductase (n-C14:1) (EC 1.1.1.100), encoded by WP_091324290.1 or WP_091325721.1 or WP_091327798.1.
- (R)-3-hydroxy-cis-myristol-7-eoyl-[acyl-carrier protein] -> H2O + Trans-3-cis-7-myristoleoyl-[acyl-carrier protein] in the cytosol. 3-hydroxyacyl-[acyl-carrier-protein] dehydratase (n-C14:1) (EC 4.2.1.61), no gene assigned.
- H+ + NADH + Trans-3-cis-7-myristoleoyl-[acyl-carrier protein] -> NAD+ + Cis-tetradec-7-enoyl-[acyl-carrier protein] (n-C14:1) in the cytosol. Enoyl-[acyl-carrier-protein] reductase (NADH) (n-C14:1) (EC 1.3.1.9), encoded by WP_091320701.1.
- H+ + Malonyl-[acyl-carrier protein] + Cis-tetradec-7-enoyl-[acyl-carrier protein] (n-C14:1) -> 3-oxo-cis-palm-9-eoyl-[acyl-carrier protein] + Acyl carrier protein + CO2 in the cytosol. 3-oxoacyl-[acyl-carrier-protein] synthase (n-C16:1) (EC 2.3.1.41), encoded by WP_091327803.1.
- 3-oxo-cis-palm-9-eoyl-[acyl-carrier protein] + H+ + NADPH -> (R)-3-hydroxy-cis-palm-9-eoyl-[acyl-carrier protein] + NADP+ in the cytosol. 3-oxoacyl-[acyl-carrier-protein] reductase (n-C16:1) (EC 1.1.1.100), encoded by WP_091324290.1 or WP_091325721.1 or WP_091327798.1.
- (R)-3-hydroxy-cis-palm-9-eoyl-[acyl-carrier protein] -> H2O + Trans-3-cis-9-palmitoleoyl-[acyl-carrier protein] in the cytosol. 3-hydroxyacyl-[acyl-carrier-protein] dehydratase (n-C16:1) (EC 4.2.1.61), no gene assigned.
- H+ + NADH + Trans-3-cis-9-palmitoleoyl-[acyl-carrier protein] -> Cis-hexadec-9-enoyl-[acyl-carrier protein] (n-C16:1) + NAD+ in the cytosol. Enoyl-[acyl-carrier-protein] reductase (NADH) (n-C16:1) (EC 1.3.1.9), encoded by WP_091320701.1.
- H+ + Cis-hexadec-9-enoyl-[acyl-carrier protein] (n-C16:1) + Malonyl-[acyl-carrier protein] -> 3-oxo-cis-vacc-11-enoyl-[acyl-carrier protein] + Acyl carrier protein + CO2 in the cytosol. 3-oxoacyl-[acyl-carrier-protein] synthase (n-C18:1) (EC 2.3.1.179), encoded by WP_091327803.1.
- 3-oxo-cis-vacc-11-enoyl-[acyl-carrier protein] + H+ + NADPH -> (R)-3-hydroxy-cis-vacc-11-enoyl-[acyl-carrier protein] + NADP+ in the cytosol. 3-oxoacyl-[acyl-carrier-protein] reductase (n-C18:1) (EC 1.1.1.100), encoded by WP_091324290.1 or WP_091325721.1 or WP_091327798.1.
- (R)-3-hydroxy-cis-vacc-11-enoyl-[acyl-carrier protein] -> H2O + Trans-3-cis-11-vacceoyl-[acyl-carrier protein] in the cytosol. 3-hydroxyacyl-[acyl-carrier-protein] dehydratase (n-C18:1) (EC 4.2.1.61), no gene assigned.
- H+ + NADH + Trans-3-cis-11-vacceoyl-[acyl-carrier protein] -> NAD+ + Cis-octadec-11-enoyl-[acyl-carrier protein] (n-C18:1) in the cytosol. Enoyl-[acyl-carrier-protein] reductase (NADH) (n-C18:1) (EC 1.3.1.9), encoded by WP_091320701.1.
- 2 D-Alanine + ATP <-> ADP + D-Alanyl-D-alanine + H+ + Phosphate in the cytosol. D-alanine-D-alanine ligase (reversible) (EC 6.3.2.4), encoded by WP_091327292.1 or WP_091328367.1.
- D-Alanyl-D-alanine + ATP + UDP-N-acetylmuramoyl-L-alanyl-D-gamma-glutamyl-meso-2,6-diaminopimelate -> ADP + H+ + Phosphate + UDP-N-acetylmuramoyl-L-alanyl-D-glutamyl-meso-2,6-diaminopimeloyl-D-alanyl-D-alanine in the cytosol. UDP-N-acetylmuramoyl-L-alanyl-D-glutamyl-meso-2,6-diaminopimeloyl-D-alanyl-D-alanine synthetase (EC 6.3.2.10), encoded by WP_091321836.1.
- Undecaprenyl phosphate + UDP-N-acetylmuramoyl-L-alanyl-D-glutamyl-meso-2,6-diaminopimeloyl-D-alanyl-D-alanine -> Undecaprenyl-diphospho-N-acetylmuramoyl-L-alanyl-D-glutamyl-meso-2,6-diaminopimeloyl-D-alanyl-D-alanine + UMP in the cytosol. Phospho-N-acetylmuramoyl-pentapeptide-transferase (meso-2,6-diaminopimelate) (EC 2.7.8.13), encoded by WP_091321838.1.
- UDP-N-acetyl-D-glucosamine + Undecaprenyl-diphospho-N-acetylmuramoyl-L-alanyl-D-glutamyl-meso-2,6-diaminopimeloyl-D-alanyl-D-alanine -> H+ + Undecaprenyl-diphospho-N-acetylmuramoyl-(N-acetylglucosamine)-L-ala-D-glu-meso-2,6-diaminopimeloyl-D-ala-D-ala + UDP in the cytosol. UDP-N-acetylglucosamine-N-acetylmuramyl-(pentapeptide)pyrophosphoryl-undecaprenol N-acetylglucosamine transferase (EC 2.4.1.227), encoded by WP_091321982.1.
- Undecaprenyl-diphospho-N-acetylmuramoyl-(N-acetylglucosamine)-L-ala-D-glu-meso-2,6-diaminopimeloyl-D-ala-D-ala [cytosol] <-> Undecaprenyl-diphospho-N-acetylmuramoyl-(N-acetylglucosamine)-L-ala-D-glu-meso-2,6-diaminopimeloyl-D-ala-D-ala [extracellular space]. PBP substrate translocator, encoded by WP_091322264.1.
- Two linked disacharide pentapeptide murein units (uncrosslinked, middle of chain) + Undecaprenyl-diphospho-N-acetylmuramoyl-(N-acetylglucosamine)-L-ala-D-glu-meso-2,6-diaminopimeloyl-D-ala-D-ala -> H+ + Three linked disacharide pentapeptide murein units (uncrosslinked, middle of chain) + Undecaprenyl diphosphate in the extracellular space. Murein polymerizing transglycosylase 2 (three linked units), encoded by WP_091320278.1.
- Three linked disacharide pentapeptide murein units (uncrosslinked, middle of chain) -> 2 D-Alanine + Three disacharide linked murein units (pentapeptide crosslinked tetrapeptide (A2pm->D-ala) tetrapeptide corsslinked tetrapeptide (A2pm->D-ala)) (middle of chain) in the extracellular space. Murein crosslinking transpeptidase 1A:(A2pm->D-ala) (periplasm), encoded by WP_091320278.1.
- 2 Undecaprenyl-diphospho-N-acetylmuramoyl-(N-acetylglucosamine)-L-ala-D-glu-meso-2,6-diaminopimeloyl-D-ala-D-ala -> 2 H+ + Two linked disacharide pentapeptide murein units (uncrosslinked, middle of chain) + 2 Undecaprenyl diphosphate in the extracellular space. Murein polymerizing transglycosylase, encoded by WP_091320278.1.
- Two linked disacharide pentapeptide murein units (uncrosslinked, middle of chain) -> D-Alanine + Two disacharide linked murein units, pentapeptide crosslinked tetrapeptide (A2pm->D-ala) (middle of chain) in the extracellular space. Murein crosslinking transpeptidase 1A:(A2pm->D-ala) (periplasm), encoded by WP_091320278.1.
- Two linked disacharide pentapeptide murein units (uncrosslinked, middle of chain) -> D-Alanyl-D-alanine + Two disacharide linked murein units, pentapeptide corsslinked tripeptide (A2pm->A2pm) (middle of chain) in the extracellular space. Murein crosslinking transpeptidase 1B:(A2pm->A2pm) (periplasm), encoded by WP_091320278.1.
- ATP [cytosol] + CoA [cytosol] + Decanoate (n-C10:0) [periplasm] + H+ [periplasm] -> AMP [cytosol] + Decanoyl-CoA (n-C10:0CoA) [cytosol] + H+ [cytosol] + Diphosphate [cytosol]. Fatty-acid-CoA ligase (decanoate transport via vectoral Co-A coupling), encoded by WP_091319897.1 or WP_091321713.1 or WP_091322532.1 or WP_091323005.1 or WP_091326294.1 or WP_091326798.1 or WP_091328545.1 or WP_091329002.1 or WP_091329138.1 or WP_091329211.1.
- Decanoyl-CoA (n-C10:0CoA) + H2O -> CoA + Decanoate (n-C10:0) + H+ in the cytosol. Fatty-acid-CoA thioesterase (decanoate) (EC 3.1.2.2), encoded by WP_091325458.1.
- ATP [cytosol] + CoA [cytosol] + Dodecanoate (n-C12:0) [periplasm] + H+ [periplasm] -> AMP [cytosol] + Dodecanoyl-CoA (n-C12:0CoA) [cytosol] + H+ [cytosol] + Diphosphate [cytosol]. Fatty-acid-CoA ligase (dodecanoate transport via vectoral Co-A coupling), encoded by WP_091319897.1 or WP_091321713.1 or WP_091322532.1 or WP_091323005.1 or WP_091326294.1 or WP_091326798.1 or WP_091328545.1 or WP_091329002.1 or WP_091329138.1 or WP_091329211.1.
- Dodecanoyl-CoA (n-C12:0CoA) + H2O -> CoA + Dodecanoate (n-C12:0) + H+ in the cytosol. Fatty-acid-CoA thioesterase (dodecanoate) (EC 3.1.2.2), encoded by WP_091325458.1.
- ATP [cytosol] + CoA [cytosol] + H+ [periplasm] + Tetradecanoate (n-C14:0) [periplasm] -> AMP [cytosol] + H+ [cytosol] + Diphosphate [cytosol] + Tetradecanoyl-CoA (n-C14:0CoA) [cytosol]. Fatty-acid-CoA ligase (tetradecanoate transport via vectoral Co-A coupling), encoded by WP_091319897.1 or WP_091321713.1 or WP_091322532.1 or WP_091323005.1 or WP_091326294.1 or WP_091326798.1 or WP_091328545.1 or WP_091329002.1 or WP_091329138.1 or WP_091329211.1.
- H2O + Tetradecanoyl-CoA (n-C14:0CoA) -> CoA + H+ + Tetradecanoate (n-C14:0) in the cytosol. Fatty-acid-CoA thioesterase (tetradecanoate) (EC 3.1.2.2), encoded by WP_091325458.1.
- ATP [cytosol] + CoA [cytosol] + H+ [periplasm] + Tetradecenoate (n-C14:1) [periplasm] -> AMP [cytosol] + H+ [cytosol] + Diphosphate [cytosol] + Tetradecenoyl-CoA (n-C14:1CoA) [cytosol]. Fatty-acid-CoA ligase (tetradecenoate transport via vectoral Co-A coupling), encoded by WP_091319897.1 or WP_091321713.1 or WP_091322532.1 or WP_091323005.1 or WP_091326294.1 or WP_091326798.1 or WP_091328545.1 or WP_091329002.1 or WP_091329138.1 or WP_091329211.1.
- H2O + Tetradecenoyl-CoA (n-C14:1CoA) -> CoA + H+ + Tetradecenoate (n-C14:1) in the cytosol. Fatty-acid-CoA thioesterase (tetradecenoate), encoded by WP_091325458.1.
- ATP [cytosol] + CoA [cytosol] + H+ [periplasm] + Hexadecanoate (n-C16:0) [periplasm] -> AMP [cytosol] + H+ [cytosol] + Palmitoyl-CoA (n-C16:0CoA) [cytosol] + Diphosphate [cytosol]. Fatty-acid-CoA ligase (hexadecanoate transport via vectoral Co-A coupling), encoded by WP_091319897.1 or WP_091321713.1 or WP_091322532.1 or WP_091323005.1 or WP_091326294.1 or WP_091326798.1 or WP_091328545.1 or WP_091329002.1 or WP_091329138.1 or WP_091329211.1.
- H2O + Palmitoyl-CoA (n-C16:0CoA) -> CoA + H+ + Hexadecanoate (n-C16:0) in the cytosol. Fatty-acid-CoA thioesterase (hexadecanoate) (EC 3.1.2.22), encoded by WP_091325458.1.
- ATP [cytosol] + CoA [cytosol] + H+ [periplasm] + Hexadecenoate (n-C16:1) [periplasm] -> AMP [cytosol] + H+ [cytosol] + Hexadecenoyl-CoA (n-C16:1CoA) [cytosol] + Diphosphate [cytosol]. Fatty-acid-CoA ligase (hexadecenoate transport via vectoral Co-A coupling), encoded by WP_091319897.1 or WP_091321713.1 or WP_091322532.1 or WP_091323005.1 or WP_091326294.1 or WP_091326798.1 or WP_091328545.1 or WP_091329002.1 or WP_091329138.1 or WP_091329211.1.
- H2O + Hexadecenoyl-CoA (n-C16:1CoA) -> CoA + H+ + Hexadecenoate (n-C16:1) in the cytosol. Fatty-acid-CoA thioesterase (hexadecenoate), encoded by WP_091325458.1.
- ATP [cytosol] + CoA [cytosol] + H+ [periplasm] + Octadecanoate (n-C18:0) [periplasm] -> AMP [cytosol] + H+ [cytosol] + Diphosphate [cytosol] + Stearoyl-CoA (n-C18:0CoA) [cytosol]. Fatty-acid-CoA ligase (octadecanoate transport via vectoral Co-A coupling), encoded by WP_091319897.1 or WP_091321713.1 or WP_091322532.1 or WP_091323005.1 or WP_091326294.1 or WP_091326798.1 or WP_091328545.1 or WP_091329002.1 or WP_091329138.1 or WP_091329211.1.
- ATP [cytosol] + CoA [cytosol] + H+ [periplasm] + Octadecenoate (n-C18:1) [periplasm] -> AMP [cytosol] + H+ [cytosol] + Octadecenoyl-CoA (n-C18:1CoA) [cytosol] + Diphosphate [cytosol]. Fatty-acid-CoA ligase (octadecenoate transport via vectoral Co-A coupling), encoded by WP_091319897.1 or WP_091321713.1 or WP_091322532.1 or WP_091323005.1 or WP_091326294.1 or WP_091326798.1 or WP_091328545.1 or WP_091329002.1 or WP_091329138.1 or WP_091329211.1.
- H2O + Octadecenoyl-CoA (n-C18:1CoA) -> CoA + H+ + Octadecenoate (n-C18:1) in the cytosol. Fatty-acid-CoA thioesterase (octadecenoate), encoded by WP_091325458.1.
- ATP [cytosol] + CoA [cytosol] + H+ [periplasm] + Hexanoate (n-C6:0) [periplasm] -> AMP [cytosol] + H+ [cytosol] + Hexanoyl-CoA (n-C6:0CoA) [cytosol] + Diphosphate [cytosol]. Fatty-acid-CoA ligase (hexanoate transport via vectoral Co-A coupling), encoded by WP_091319897.1 or WP_091321713.1 or WP_091322532.1 or WP_091323005.1 or WP_091326294.1 or WP_091326798.1 or WP_091328545.1 or WP_091329002.1 or WP_091329138.1 or WP_091329211.1.
- H2O + Hexanoyl-CoA (n-C6:0CoA) -> CoA + H+ + Hexanoate (n-C6:0) in the cytosol. Fatty-acid-CoA thioesterase (hexanoate), encoded by WP_091325458.1.
- ATP [cytosol] + CoA [cytosol] + H+ [periplasm] + Octanoate (n-C8:0) [periplasm] -> AMP [cytosol] + H+ [cytosol] + Octanoyl-CoA (n-C8:0CoA) [cytosol] + Diphosphate [cytosol]. Fatty-acid-CoA ligase (octanoate transport via vectoral Co-A coupling), encoded by WP_091319897.1 or WP_091321713.1 or WP_091322532.1 or WP_091323005.1 or WP_091326294.1 or WP_091326798.1 or WP_091328545.1 or WP_091329002.1 or WP_091329138.1 or WP_091329211.1.
- H2O + Octanoyl-CoA (n-C8:0CoA) -> CoA + H+ + Octanoate (n-C8:0) in the cytosol. Fatty-acid-CoA thioesterase (octanoate), encoded by WP_091325458.1.
- Acetyl-CoA + D-Glucosamine 1-phosphate -> N-Acetyl-D-glucosamine 1-phosphate + CoA + H+ in the cytosol. Glucosamine-1-phosphate N-acetyltransferase (EC 2.3.1.157), encoded by WP_091322801.1.
- N-Acetyl-D-glucosamine 1-phosphate + H+ + UTP -> Diphosphate + UDP-N-acetyl-D-glucosamine in the cytosol. UDP-N-acetylglucosamine diphosphorylase (EC 2.7.7.23), encoded by WP_091322801.1.
- Phosphoenolpyruvate + UDP-N-acetyl-D-glucosamine -> Phosphate + UDP-N-acetyl-3-O-(1-carboxyvinyl)-D-glucosamine in the cytosol. UDP-N-acetylglucosamine 1-carboxyvinyltransferase (EC 2.5.1.7), encoded by WP_091325001.1 or WP_091327603.1.
- H+ + NADPH + UDP-N-acetyl-3-O-(1-carboxyvinyl)-D-glucosamine -> NADP+ + UDP-N-acetylmuramate in the cytosol. UDP-N-acetylenolpyruvoylglucosamine reductase (EC 1.3.1.98), encoded by WP_091319977.1.
- L-Alanine + ATP + UDP-N-acetylmuramate -> ADP + H+ + Phosphate + UDP-N-acetylmuramoyl-L-alanine in the cytosol. UDP-N-acetylmuramoyl-L-alanine synthetase (EC 6.3.2.8), encoded by WP_091321840.1.
- ATP + D-Glutamate + UDP-N-acetylmuramoyl-L-alanine -> ADP + H+ + Phosphate + UDP-N-acetylmuramoyl-L-alanyl-D-glutamate in the cytosol. UDP-N-acetylmuramoyl-L-alanyl-D-glutamate synthetase (EC 6.3.2.9), encoded by WP_091320015.1.
- Meso-2,6-Diaminoheptanedioate + ATP + UDP-N-acetylmuramoyl-L-alanyl-D-glutamate -> ADP + H+ + Phosphate + UDP-N-acetylmuramoyl-L-alanyl-D-gamma-glutamyl-meso-2,6-diaminopimelate in the cytosol. UDP-N-acetylmuramoyl-L-alanyl-D-glutamyl-meso-2,6-diaminopimelate synthetase (EC 6.3.2.13), encoded by WP_091321833.1.
- CTP + D-Glucose 1-phosphate + H+ <-> Diphosphate + CDP-glucose in the cytosol. Alpha-D-glucose cytidylyltransferase (EC 2.7.7.33), no gene assigned.
- CDP-glucose -> H2O + CDP-4-dehydro-6-deoxy-D-glucose in the cytosol. CDP glucose 4 6 dehydratase (EC 4.2.1.45), no gene assigned.
- H+ + NADH + CDP-4-dehydro-6-deoxy-D-glucose -> H2O + NAD+ + CDP-4-dehydro-3-6-dideoxy-D-glucose in the cytosol. CDP 4 dehydro 6 deoxyglucose reductase, no gene assigned.
- H+ + NADH + CDP-4-dehydro-3-6-dideoxy-D-glucose -> NAD+ + CDP-abequose in the cytosol. CDP abequose synthase, no gene assigned.
- DTTP + D-Glucose 1-phosphate + H+ -> DTDPglucose + Diphosphate in the cytosol. Glucose-1-phosphate thymidylyltransferase (EC 2.7.7.24), encoded by WP_091330008.1.
- DTDPglucose -> DTDP-4-dehydro-6-deoxy-D-glucose + H2O in the cytosol. DTDPglucose 4,6-dehydratase (EC 4.2.1.46), encoded by WP_091320730.1 or WP_091323638.1 or WP_091329956.1 or WP_091329967.1.
- DTDP-4-dehydro-6-deoxy-D-glucose -> DTDP-4-dehydro-6-deoxy-L-mannose in the cytosol. DTDP-4-dehydrorhamnose 3,5-epimerase (EC 5.1.3.13), encoded by WP_091328871.1.
- DTDP-4-dehydro-6-deoxy-L-mannose + H+ + NADPH -> DTDP-L-rhamnose + NADP+ in the cytosol. DTDP-4-dehydrorhamnose reductase (EC 1.1.1.133), encoded by WP_091329958.1.
- D-Glucose 1-phosphate + H+ + UTP -> Diphosphate + UDPglucose in the cytosol. UTP-glucose-1-phosphate uridylyltransferase (irreversible) (EC 2.7.7.9), encoded by WP_091322837.1.
- H2O + 2 NAD+ + UDPglucose -> 3 H+ + 2 NADH + UDP-D-glucuronate in the cytosol. UDPglucose 6-dehydrogenase (EC 1.1.1.22), encoded by WP_091323477.1 or WP_091323634.1.
- D-Fructose 6-phosphate + L-Glutamine -> D-Glucosamine 6-phosphate + L-Glutamate in the cytosol. Glutamine-fructose-6-phosphate transaminase (EC 2.6.1.16), encoded by WP_091319544.1.
- D-Glucosamine 1-phosphate <-> D-Glucosamine 6-phosphate in the cytosol. Phosphoglucosamine mutase (EC 5.4.2.10), no gene assigned.
- D-Glutamate <-> L-Glutamate in the cytosol. Glutamate racemase (EC 5.1.1.3), no gene assigned.
- GDP + H+ + D-Mannose 1-phosphate -> GDP-D-mannose + Phosphate in the cytosol. Mannose-1-phosphate guanylyltransferase (GDP) (EC 2.7.7.22), encoded by WP_091329977.1.
- GDP-D-mannose + H2O -> GDP + H+ + D-Mannose in the cytosol. GDP-mannose mannosyl hydrolase, encoded by WP_091328674.1.
- H2O + 1D-myo-Inositol 1-phosphate -> Myo-Inositol + Phosphate in the cytosol. Myo-inositol 1-phosphatase (EC 3.1.3.25), encoded by WP_091322939.1 or WP_091324823.1.
- Acetyl-CoA + Undecaprenyl diphosphate galactose-rhamnose-mannose-abequose -> CoA + Undecaprenyl diphosphate galactose-rhamnose-mannose-abequose-acetyl in the cytosol. O-antigen Acetyl-Transferase, no gene assigned.
- H2O + Undecaprenyl diphosphate -> H+ + Phosphate + Undecaprenyl phosphate in the cytosol. Undecaprenyl-diphosphatase, encoded by WP_091322397.1.

Subsystem: Cell Envelope Biosynthesis